Organism: Persephonella hydrogeniphila. Proteins placed by automatic annotation (unreviewed entries).

Member: glycine hydroxymethyltransferase (EC 2.1.2.1). Genes: glyA (SAMN06265182_0366, A0A285N6N4)
  (6R)-5,10-methylene-5,6,7,8-tetrahydrofolate + glycine + H2O = (6S)-5,6,7,8-tetrahydrofolate + L-serine [RHEA:15481]
Member: methylenetetrahydrofolate reductase (NADH) (EC 1.5.1.54); methylenetetrahydrofolate reductase [NAD(P)H] (EC 1.5.1.20). Genes: SAMN06265182_1608 (A0A285NL83)
  (6S)-5-methyl-5,6,7,8-tetrahydrofolate + NAD(+) = (6R)-5,10-methylene-5,6,7,8-tetrahydrofolate + NADH + H(+) [RHEA:19821]
Member: methylenetetrahydrofolate dehydrogenase (NADP(+)) (EC 1.5.1.5); methenyltetrahydrofolate cyclohydrolase (EC 3.5.4.9). Genes: folD (SAMN06265182_0044, A0A285MY90)
  (6R)-5,10-methylene-5,6,7,8-tetrahydrofolate + NADP(+) = (6R)-5,10-methenyltetrahydrofolate + NADPH [RHEA:22812]
  (6R)-5,10-methenyltetrahydrofolate + H2O = (6R)-10-formyltetrahydrofolate + H(+) [RHEA:23700]

Pathway: tetrahydrofolate interconversion (one-carbon metabolism) in Persephonella hydrogeniphila.
